Cell wall organisation > lignin > monolignol glycosylation and deglycosylation
Manihot esculenta, MapMan bin assignment (MapMan store resource 540)

Identifier: 21.6.3
Parent bin: Cell wall organisation > lignin
Child terms with annotated genes: Cell wall organisation > lignin > monolignol glycosylation and deglycosylation > coniferyl-alcohol glucosyltransferase (1); Cell wall organisation > lignin > monolignol glycosylation and deglycosylation > coniferin beta-glucosidase (4)

Cell wall organisation > lignin > monolignol glycosylation and deglycosylation > coniferyl-alcohol glucosyltransferase (1):
- LOC110629537 (anthocyanidin 3-O-glucosyltransferase 5)

Cell wall organisation > lignin > monolignol glycosylation and deglycosylation > coniferin beta-glucosidase (4):
LOC110602151 LOC110603741 LOC110610589 LOC110612024
